Phosphatidylglycerol biosynthesis in Vreelandella glaciei

Class: Phospholipid metabolism. Proteins placed by automatic annotation (unreviewed entries).

Sub-pathway: phosphatidylglycerol from CDP-diacylglycerol
Step 2 of 2: phosphatidylglycerophosphatase (EC 3.1.3.27). Genes: HZS80_12250 (A0A7Z0LTT3), HZS80_13980 (A0A7Z0LUT3)
  a 1,2-diacyl-sn-glycero-3-phospho-(1'-sn-glycero-3'-phosphate) + H2O = a 1,2-diacyl-sn-glycero-3-phospho-(1'-sn-glycerol) + phosphate [RHEA:33751]
